DNA replication in Marinitoga hydrogenitolerans DSM 16785

Class: Genetic information processing. Proteins placed by automatic annotation (unreviewed entries).

Member: ribonucleoside-diphosphate reductase (EC 1.17.4.1). Genes: SAMN02745164_01976 (A0A1M4ZMU8)
  a 2'-deoxyribonucleoside 5'-diphosphate + [thioredoxin]-disulfide + H2O = a ribonucleoside 5'-diphosphate + [thioredoxin]-dithiol [RHEA:23252]
